2-deoxy-D-ribose 1-phosphate degradation in Trichinella papuae

Class: Carbohydrate degradation. Proteins placed by automatic annotation (unreviewed entries).

Sub-pathway: D-glyceraldehyde 3-phosphate and acetaldehyde from 2-deoxy-alpha-D-ribose 1-phosphate
Step 2 of 2: deoxyribose-phosphate aldolase (EC 4.1.2.4). Genes: Dera (T10_11744, A0A0V1M3Y7)
  2-deoxy-D-ribose 5-phosphate = D-glyceraldehyde 3-phosphate + acetaldehyde [RHEA:12821]
